One subsystem of EMBL GEMs Microbacterium luticocti DSM 19459, a genome-scale metabolic model of Microbacterium luticocti DSM 19459: 3 reactions and 1 gene.
The model file names no subsystems; reactions are grouped by the subsystem or pathway that their identifiers have in BiGG, VMH, KEGG or MetaCyc, so a group may be only a fragment of its pathway.

1. Fatty acid synthase  n C140, EC 2.3.1.85
   Dodecanoate (n-C12:0) + 3 H+ + Malonyl-CoA + 2 NADPH → CO2 + CoA + H2O + 2 NADP+ + Tetradecanoate (n-C14:0)  (cytosol)
   Genes: WP_029145488.1

2. PLIPA1E160, EC 3.1.1.32
   H2O + Phosphatidylethanolamine (dihexadecanoyl, n-C16:0) → 2-Acyl-sn-glycero-3-phosphoethanolamine (n-C16:0) + H+ + Hexadecanoate (n-C16:0)  (cytosol)

3. PLIPA1E180, EC 3.1.1.32
   H2O + Phosphatidylethanolamine (dioctadecanoyl, n-C18:0) → 2-Acyl-sn-glycero-3-phosphoethanolamine (n-C18:0) + H+ + Octadecanoate (n-C18:0)  (cytosol)

Subsystem: Fatty Acid Metabolism